A KEGG organism pathway
Organism: Streptomyces moderatus (Prokaryotes > Bacteria > Actinomycetota > Streptomyces)
Projected from a reference pathway through KEGG orthologs, so not all of it need apply to this organism.
Only part of this genome's gene assignments is listed here.

Interactions and regulation (reference wiring, genes placed by orthology):
  Key: -> activation, -| inhibition, => induced expression, =| repressed expression, --- binding, -+- dissociation, ..> indirect effect, -/- lost interaction, ... state change.
  bla -| beta-Lactam antibiotics
  beta-Lactam antibiotics -| mrdA

Genes:
  POD33_23705: glycoside hydrolase family 3 N-terminal domain-containing protein [K01207; EC 3.2.1.52]
  mrdA (POD33_05395): penicillin-binding protein 2 [K05515; EC 3.4.16.4]
  bla (POD33_04775): beta-lactamase class A [K17836; EC 3.5.2.6]

This pathway is beta-Lactam resistance - Streptomyces moderatus.
KEGG pathway smod01501
Class: Human Diseases > Drug resistance: antimicrobial
